A KEGG organism pathway
Organism: Thiobacillus denitrificans (Prokaryotes > Bacteria > Betaproteobacteria > Thiobacillus)
Derived from the reference map by orthology, which does not show that the pathway is active here.

Reactions
- Malonyl-CoA + Acyl-carrier protein => Malonyl-[acyl-carrier protein]. Malonyl-CoA + Acyl-carrier protein <=> CoA + Malonyl-[acyl-carrier protein] (R01626, EC 2.3.1.39). Catalysed by [acyl-carrier-protein] S-malonyltransferase: Tbd_1550.
- Apo-[acyl-carrier protein] => Acyl-carrier protein. CoA + Apo-[acyl-carrier protein] <=> Adenosine 3',5'-bisphosphate + Acyl-carrier protein (R01625, EC 2.7.8.7). Catalysed by holo-[acyl-carrier protein] synthase: Tbd_0728.

Other genes on the map
- Tbd_1548: Acyl carrier protein (ACP) [K02078]
- Tbd_2744: acyl carrier protein, putative [K02078]

The pathway described above: Mycolic acid biosynthesis - Thiobacillus denitrificans
KEGG pathway tbd00074
Class: Metabolism > Lipid metabolism

Mycolic acids are alpha-alkyl, beta-hydroxy long-chain fatty acids, which are essential components of the cell walls of mycobacteria and related bacteria such as Nocardia and Rhodococcus. The structures of mycolic acids are composed of a meromycolic chain and an alpha-branch. Functional groups and carbon chain lengths vary depending on the genus, species and strain levels of bacteria. Corynebacteria also synthesize mycolic acids, called corynomycolic acids, which are shorter and less modified than mycobacterial mycolic acids. In mycobacteria, the biosynthetic pathway starts with de novo synthesis and elongation of fatty acids by FAS I and FAS II, respectively. FAS II products undergo further elongation, desaturation and modification to produce meromycolic acids, while carboxylation of very-long-chain acyl-CoA further elongated by FAS I yields carboxyacyl-CoA (alpha-branch). Mycolic beta-ketoester formed by condensation of the activated meromycolic chain and the carboxylated acyl chain, upon reduction, leads to the mature mycolate, TMM (trehalose monomycolate). Mycolyltransferase (Ag85) then catalyzes the transfer of a mycolate from TMM to the cell wall arabinogalactan and to other TMMs to form mAGP and TDM (trehalose dimycolate), respectively.
